Leclercia adecarboxylata 2022CK-00320

Carbohydrate-active enzymes of this genome, by CAZy family (locus or protein name [GenBank protein]).
Taxonomy ID: 83655
Lineage: cellular organisms; Bacteria; Pseudomonadati; Pseudomonadota; Gammaproteobacteria; Enterobacterales; Enterobacteriaceae; Leclercia
Glycoside Hydrolases (GH) in 64 proteins; GlycosylTransferases (GT) in 51 proteins; Polysaccharide Lyases (PL) in 4 proteins; Carbohydrate Esterases (CE) in 4 proteins; Auxiliary Activitys (AA) in 1 proteins; Carbohydrate-Binding Modules (CBM) in 15 proteins

GH1 (5): N5937_19365 [UYM54876.1]; N5937_17600 [UYM54559.1]; N5937_17395 (BglA) [UYM54521.1]; N5937_18160 [UYM54660.1]; N5937_13085 [UYM53730.1]
GH1+GT4 (1): N5937_01395 [UYM55997.1]
GH2 (3): N5937_24360 [UYM55793.1]; N5937_24735 (LacZ) [UYM58224.1]; N5937_07135 [UYM57057.1]
GH3 (3): N5937_20600 (BglX) [UYM55106.1]; N5937_02675 [UYM56234.1]; N5937_03540 (NagZ) [UYM56392.1]
GH4 (2): N5937_19200 [UYM54845.1]; N5937_02850 [UYM56266.1]
GH8 (1): N5937_16605 [UYM54375.1]
GH13 (4): N5937_12605 [UYM53637.1]; N5937_21820 (AmyA) [UYM55330.1]; N5937_01355 (TreY) [UYM55990.1]; N5937_10990 (TreC) [UYM57753.1]
GH15 (1): N5937_07710 [UYM57164.1]
GH18 (1): N5937_03010 [UYM56296.1]
GH18+CBM5+CBM5 (1): N5937_04800 [UYM56623.1]
GH19+CBM73 (1): N5937_04790 [UYM56621.1]
GH20 (1): N5937_10970 [UYM57750.1]
GH23 (5): N5937_19040 (MltF) [UYM54813.1]; N5937_17070 (MltC) [UYM54458.1]; N5937_22920 (EmtA) [UYM55532.1]; N5937_09060 (SltY) [UYM57415.1]; N5937_04795 (IagB) [UYM56622.1]
GH23+CBM50+CBM50 (1): N5937_08020 (MltD) [UYM57223.1]
GH24 (4): N5937_21620 [UYM55291.1]; N5937_03270 [UYM56343.1]; N5937_23595 [UYM58188.1]; N5937_05570 [UYM56770.1]
GH31 (2): N5937_12945 (YicI) [UYM53703.1]; N5937_13650 [UYM53832.1]
GH33 (1): N5937_01625 [UYM56039.1]
GH36 (1): N5937_13785 [UYM53858.1]
GH37 (2): N5937_14650 [UYM54009.1]; N5937_22935 [UYM55535.1]
GH43 (1): N5937_08495 [UYM57308.1]
GH43+CBM91 (1): N5937_10920 [UYM57740.1]
GH73 (1): N5937_03675 (FlgJ) [UYM56417.1]
GH77 (1): N5937_15045 (MalQ) [UYM54085.1]
GH88 (1): N5937_16840 [UYM54419.1]
GH102 (1): N5937_17730 (MltA) [UYM54581.1]
GH103 (1): N5937_18230 (MltB) [UYM54674.1]
GH105 (2): N5937_22190 [UYM55397.1]; N5937_10585 [UYM57678.1]
GH108 (1): N5937_22350 [UYM55425.1]
GH127 (1): N5937_12630 [UYM58103.1]
GH154 (1): N5937_16830 [UYM54417.1]
GH186 (2): N5937_03830 (MdoG) [UYM56446.1]; N5937_00675 [UYM55867.1]
GHnc (4): N5937_12600 [UYM53636.1]; N5937_17885 [UYM54610.1]; N5937_10055 [UYM57588.1]; N5937_03590 (YceG) [UYM56401.1]
GT1 (1): N5937_17865 [UYM54606.1]
GT2 (15): N5937_16585 (BcsA) [UYM54371.1]; N5937_12830 [UYM53681.1]; N5937_12810 [UYM53677.1]; N5937_21035 [UYM55188.1]; N5937_24390 [UYM55799.1]; N5937_21850 [UYM55334.1]; N5937_20925 (WcaA) [UYM55168.1]; N5937_20945 (WcaE) [UYM55171.1]; N5937_12760 [UYM53667.1]; N5937_00220 [UYM53604.1]; N5937_21050 [UYM55191.1]; N5937_10465 [UYM57655.1]; N5937_11715 [UYM57887.1]; N5937_06680 (PgaC) [UYM56971.1]; N5937_03825 (MdoH) [UYM56445.1]
GT2+GT2 (2): N5937_21855 [UYM55335.1]; N5937_10435 [UYM57649.1]
GT4 (7): N5937_20970 (WcaI) [UYM55176.1]; N5937_12795 [UYM53674.1]; N5937_21055 [UYM55192.1]; N5937_12800 [UYM53675.1]; N5937_21000 (WcaL) [UYM55181.1]; N5937_11705 [UYM57885.1]; N5937_11710 [UYM57886.1]
GT5 (1): N5937_15005 (GlgA) [UYM58118.1]
GT9 (3): N5937_12785 (RfaC) [UYM53672.1]; N5937_12790 (RfaQ) [UYM53673.1]; N5937_12780 (RfaF) [UYM53671.1]
GT19 (1): N5937_08175 (LpxB) [UYM57247.1]
GT20 (1): N5937_22065 (OtsA) [UYM55373.1]
GT26 (1): N5937_14290 (RffM) [UYM53950.1]
GT28 (1): N5937_08595 (MurG) [UYM57328.1]
GT30 (1): N5937_12825 (WaaA) [UYM53680.1]
GT35 (2): N5937_15010 (GlgP) [UYM54078.1]; N5937_15040 (MalP) [UYM54084.1]
GT51 (4): N5937_15140 (MrcA) [UYM54104.1]; N5937_19215 (PbpC) [UYM54847.1]; N5937_15975 (MtgA) [UYM54258.1]; N5937_08330 (MrcB) [UYM57277.1]
GT56 (1): N5937_14280 [UYM53948.1]
GT107+GT107 (1): N5937_10495 [UYM57661.1]
GT119 (2): N5937_06235 (MrdB) [UYM56883.1]; N5937_08600 (FtsW) [UYM57329.1]
GT120 (1): N5937_14285 (WzyE) [UYM53949.1]
GT122 (1): N5937_21040 [UYM55189.1]
GTnc (4): N5937_20935 (WcaC) [UYM55169.1]; N5937_21045 [UYM55190.1]; N5937_10470 [UYM57656.1]; N5937_10460 [UYM57654.1]
PL9 (1): N5937_13405 [UYM53791.1]
PL22 (3): N5937_17525 [UYM54545.1]; N5937_17190 [UYM54482.1]; N5937_17545 [UYM54548.1]
CE4+GH153 (1): N5937_06685 (PgaB) [UYM58064.1]
CE8 (1): N5937_05530 [UYM56763.1]
CE9 (1): N5937_06075 (NagA) [UYM56859.1]
CE11 (1): N5937_08565 (LpxC) [UYM57322.1]
AA10+CBM73 (1): N5937_10965 (GbpA) [UYM57749.1]
CBM5 (1): N5937_16650 [UYM54383.1]
CBM34+GH13 (1): N5937_07450 (MalZ) [UYM57117.1]
CBM48+GH13 (4): N5937_14990 (GlgB) [UYM54075.1]; N5937_14995 (GlgX) [UYM54076.1]; N5937_01350 (TreZ) [UYM55989.1]; N5937_01360 (GlgX) [UYM55991.1]
CBM50 (4): N5937_17460 (ActS) [UYM54533.1]; N5937_22575 (MepM) [UYM55468.1]; N5937_16850 (LysM) [UYM54420.1]; N5937_17975 (NlpD) [UYM58136.1]